Gut microbiome atlas model msp_0303: Pentose and glucuronate interconversions
Organism: unclassified Clostridiales 5 (metagenomic species pangenome msp_0303)
16 reactions.
The model file names no subsystems; reactions are grouped by the subsystem or pathway that their identifiers have in BiGG, VMH, KEGG or MetaCyc, so a group may be only a fragment of its pathway.

- NAD + Xylose <=> NADH + H+ + D-Xylonolactone in the cytosol. D-xylose:NAD+ 1-oxidoreductase (EC 1.1.1.175, 1.1.1.121), no gene assigned.
- NADP + Xylose <=> NADPH + H+ + D-Xylonolactone in the cytosol. D-xylose:NADP+ 1-oxidoreductase (EC 1.1.1.179), no gene assigned.
- Xylose <=> D-Lyxulose in the cytosol. D-Xylose ketol-isomerase (EC 5.3.1.5), no gene assigned.
- ATP + D-Ribulose => ADP + D-Ribulose5-phosphate in the cytosol. ATP:D-ribulose 5-phosphotransferase (EC 2.7.1.16, 2.7.1.47), no gene assigned.
- D-Altronate => H2O + 2-keto-3-deoxygluconate in the cytosol. D-Altronate hydro-lyase (EC 4.2.1.7), no gene assigned.
- NADH + H+ + 2,5-Diketo-3-deoxy-D-gluconate => NAD + 2-keto-3-deoxygluconate in the cytosol. 2-Dehydro-3-deoxy-D-gluconate:NAD+ 5-oxidoreductase (EC 1.1.1.125, 1.1.1.127), no gene assigned.
- NADH + H+ + D-Ribulose => NAD + Ribitol in the cytosol. Ribitol:NAD+ 2-oxidoreductase (EC 1.1.1.56), no gene assigned.
- ATP + L-Lyxulose => ADP + L-Xylulose 5-phosphate in the cytosol. ATP:L-xylulose 5-phosphotransferase (EC 2.7.1.53), no gene assigned.
- ATP + L-Lyxulose <=> ADP + L-Xylulose 1-phosphate in the cytosol. ATP:L-rhamnulose 1-phosphotransferase (EC 2.7.1.5), no gene assigned.
- L-Xylulose 1-phosphate => Glycerone-phosphate + Glycolaldehyde in the cytosol. L-Xylulose 1-phosphate lactaldehyde-lyase (EC 4.1.2.19), no gene assigned.
- ATP + L-Ribulose => ADP + L-ribulose-5-phosphate in the cytosol. ATP:L-ribulose 5-phosphotransferase (EC 2.7.1.16), no gene assigned.
- L-ribulose-5-phosphate <=> D-Xylulose5-phosphate in the cytosol. L-ribulose-5-phosphate 4-epimerase (EC 5.1.3.4), no gene assigned.
- D-Mannonate => H2O + 2-keto-3-deoxygluconate in the cytosol. D-mannonate hydro-lyase (EC 4.2.1.8), no gene assigned.
- ATP + 3-Dehydro-L-gulonate => ADP + 3-keto-L-gulonate-6-phosphate in the cytosol. ATP:3-dehydro-L-gulonate 6-phosphotransferase (EC 2.7.1.53), no gene assigned.
- H2O + Digalacturonate => 2 D-Galacturonate in the cytosol. rxn05122 (EC 3.2.1.67), no gene assigned.
- H2O + Glucuronide => Alcohol + Glucuronate in the cytosol. beta-D-Glucuronoside glucuronosohydrolase (EC 3.2.1.31), no gene assigned.